A KEGG organism pathway
Organism: Modestobacter italicus (Prokaryotes > Bacteria > Actinomycetota > Modestobacter)
Derived from the reference map by orthology, which does not show that the pathway is active here.

[Reaction sequence 1]
(1) 3-Phospho-D-glycerate => 3-Phosphonooxypyruvate. 3-Phospho-D-glycerate + NAD+ <=> 3-Phosphonooxypyruvate + NADH + H+ (R01513, EC 1.1.1.95). Catalysed by D-3-phosphoglycerate dehydrogenase / 2-oxoglutarate reductase: serA (MODMU_4476).
(2) 3-Phosphonooxypyruvate => O-Phospho-L-serine. O-Phospho-L-serine + 2-Oxoglutarate <=> 3-Phosphonooxypyruvate + L-Glutamate (R04173, EC 2.6.1.52). Catalysed by phosphoserine aminotransferase: serC (MODMU_0878).
(3) O-Phospho-L-serine => L-Serine. O-Phospho-L-serine + H2O <=> L-Serine + Orthophosphate (R00582, EC 3.1.3.3). Catalysed by phosphoserine phosphatase: serB (MODMU_1384).

[Reaction sequence 2]
(1) 5-Amino-6-(1-D-ribitylamino)uracil => 5-Amino-5-(4-hydroxybenzyl)-6-(D-ribitylimino)-5,6-dihydrouracil. 5-Amino-6-(1-D-ribitylamino)uracil + L-Tyrosine + S-Adenosyl-L-methionine <=> 5-Amino-5-(4-hydroxybenzyl)-6-(D-ribitylimino)-5,6-dihydrouracil + Iminoglycine + L-Methionine + 5'-Deoxyadenosine (R12161, EC 2.5.1.147). Catalysed by FO synthase: fbiC (MODMU_1466).
(2) 5-Amino-5-(4-hydroxybenzyl)-6-(D-ribitylimino)-5,6-dihydrouracil => 7,8-Didemethyl-8-hydroxy-5-deazariboflavin. 5-Amino-5-(4-hydroxybenzyl)-6-(D-ribitylimino)-5,6-dihydrouracil + S-Adenosyl-L-methionine <=> 7,8-Didemethyl-8-hydroxy-5-deazariboflavin + Ammonia + L-Methionine + 5'-Deoxyadenosine (R12162, EC 4.3.1.32). Catalysed by FO synthase: fbiC.
(3) New starting compound: (2S)-2-Phospholactate => (2S)-Lactyl-2-diphospho-5'-guanosine. (2S)-2-Phospholactate + GTP <=> (2S)-Lactyl-2-diphospho-5'-guanosine + Diphosphate (R09397, EC 2.7.7.68). Catalysed by 2-phospho-L-lactate/phosphoenolpyruvate guanylyltransferase: cofC (MODMU_4458).
(4) (2S)-Lactyl-2-diphospho-5'-guanosine + 7,8-Didemethyl-8-hydroxy-5-deazariboflavin => Coenzyme F420-0. 7,8-Didemethyl-8-hydroxy-5-deazariboflavin + (2S)-Lactyl-2-diphospho-5'-guanosine <=> Coenzyme F420-0 + GMP (R09398, EC 2.7.8.28). Catalysed by LPPG:FO 2-phospho-L-lactate transferase: cofD (MODMU_4702).
(5) Coenzyme F420-0 => Coenzyme F420-1. Coenzyme F420-0 + GTP + L-Glutamate <=> Coenzyme F420-1 + GDP + Orthophosphate (R09399, EC 6.3.2.31). Catalysed by coenzyme F420-0:L-glutamate ligase / coenzyme F420-1:gamma-L-glutamate ligase: MODMU_4703.
(6) Coenzyme F420-1 => Coenzyme F420. Coenzyme F420-1 + GTP + L-Glutamate <=> Coenzyme F420 + GDP + Orthophosphate (R09400, EC 6.3.2.34). Catalysed by coenzyme F420-0:L-glutamate ligase / coenzyme F420-1:gamma-L-glutamate ligase: MODMU_4703.

[Reaction sequence 3 (genes listed for only part of it)]
(1) Glycine => L-Serine. 5,10-Methylenetetrahydrofolate + Glycine + H2O <=> Tetrahydrofolate + L-Serine (R00945, EC 2.1.2.1). Catalysed by glycine hydroxymethyltransferase: glyA (MODMU_4549), glyA (MODMU_5350), glyA (MODMU_3071).
(2) L-Serine => Hydroxypyruvate. L-Serine + Glyoxylate <=> Hydroxypyruvate + Glycine (R00588, EC 2.6.1.45). Catalysed by alanine-glyoxylate transaminase / serine-glyoxylate transaminase / serine-pyruvate transaminase: MODMU_5164.
(3) Hydroxypyruvate => D-Glycerate. Reaction R01388. No gene is listed for this step.
(4) D-Glycerate => 2-Phospho-D-glycerate. Reaction R08572. No gene is listed for this step.
(5) 2-Phospho-D-glycerate <=> Phosphoenolpyruvate. 2-Phospho-D-glycerate <=> Phosphoenolpyruvate + H2O (R00658, EC 4.2.1.11). Catalysed by enolase 1/2/3: eno (MODMU_0975).
(6) Phosphoenolpyruvate => Oxaloacetate. Orthophosphate + Oxaloacetate <=> H2O + Phosphoenolpyruvate + CO2 (R00345, EC 4.1.1.31). Catalysed by phosphoenolpyruvate carboxylase: ppc (MODMU_0888).
(7) Oxaloacetate => (S)-Malate. (S)-Malate + NAD+ <=> Oxaloacetate + NADH + H+ (R00342, EC 1.1.1.37). Catalysed by malate dehydrogenase: mdh (MODMU_4825).
(8) (S)-Malate => L-Malyl-CoA. Reaction R01256. No gene is listed for this step.
(9) L-Malyl-CoA => Glyoxylate. Reaction R00473. No gene is listed for this step.
(10) Glyoxylate => Glycine. Reaction R00588 (MODMU_5164), as in step 2 of reaction sequence 3.

[Reaction sequence 4 (genes listed for only part of it)]
(1) D-Ribulose 5-phosphate + Formaldehyde => D-arabino-Hex-3-ulose 6-phosphate. Reaction R05338. No gene is listed for this step.
(2) D-arabino-Hex-3-ulose 6-phosphate => D-Fructose 6-phosphate. Reaction R05339. No gene is listed for this step.
(3) D-Fructose 6-phosphate => D-Fructose 1,6-bisphosphate. ATP + D-Fructose 6-phosphate <=> ADP + D-Fructose 1,6-bisphosphate (R00756, EC 2.7.1.11). Catalysed by ATP-dependent phosphofructokinase / diphosphate-dependent phosphofructokinase: pfkA (MODMU_0037), pfkA (MODMU_3509).
(4) D-Fructose 1,6-bisphosphate <=> D-Glyceraldehyde 3-phosphate. D-Fructose 1,6-bisphosphate <=> Glycerone phosphate + D-Glyceraldehyde 3-phosphate (R01068, EC 4.1.2.13). Catalysed by fructose-bisphosphate aldolase, class II: fba (MODMU_5150).

[Further reactions]
5,10-Methylenetetrahydromethanopterin => 5-Methyl-5,6,7,8-tetrahydromethanopterin. 5,10-Methylenetetrahydromethanopterin + Reduced coenzyme F420 <=> 5-Methyl-5,6,7,8-tetrahydromethanopterin + Coenzyme F420 (R04464, EC 1.5.98.2). Catalysed by 5,10-methylenetetrahydromethanopterin reductase: MODMU_5441.
Acetate <=> Acetyl-CoA. ATP + Acetate + CoA <=> AMP + Diphosphate + Acetyl-CoA (R00235, EC 6.2.1.1). Catalysed by acetyl-CoA synthetase: acsA (MODMU_0609), MODMU_2702.
(2R)-3-Sulfolactate => 3-Sulfopyruvate. (2R)-3-Sulfolactate + NAD+ <=> 3-Sulfopyruvate + NADH + H+ (R07136, EC 1.1.1.37). Catalysed by malate dehydrogenase: mdh.
D-Fructose 1,6-bisphosphate => D-Fructose 6-phosphate. D-Fructose 1,6-bisphosphate + H2O <=> D-Fructose 6-phosphate + Orthophosphate (R00762, EC 3.1.3.11). Catalysed by fructose-1,6-bisphosphatase II: glpX (MODMU_1056).
L-Serine => 5,10-Methylenetetrahydromethanopterin. L-Serine + 5,6,7,8-Tetrahydromethanopterin <=> 5,10-Methylenetetrahydromethanopterin + Glycine + H2O (R09099, EC 2.1.2.1). Catalysed by glycine hydroxymethyltransferase: glyA.
2-Phospho-D-glycerate <=> 3-Phospho-D-glycerate (R01518, EC 5.4.2.11). Catalysed by 2,3-bisphosphoglycerate-dependent phosphoglycerate mutase: gpmA (MODMU_5016); 2,3-bisphosphoglycerate-dependent phosphoglycerate mutase: MODMU_0671, MODMU_2391.
Phosphoenolpyruvate => Enolpyruvoyl-2-diphospho-5'-guanosine. Phosphoenolpyruvate + GTP <=> Enolpyruvoyl-2-diphospho-5'-guanosine + Diphosphate (R12646, EC 2.7.7.105). Catalysed by 2-phospho-L-lactate/phosphoenolpyruvate guanylyltransferase: cofC.
Enolpyruvoyl-2-diphospho-5'-guanosine + 7,8-Didemethyl-8-hydroxy-5-deazariboflavin => Dehydro coenzyme F420-0. Enolpyruvoyl-2-diphospho-5'-guanosine + 7,8-Didemethyl-8-hydroxy-5-deazariboflavin <=> GMP + Dehydro coenzyme F420-0 (R12648, EC 2.7.8.28). Catalysed by LPPG:FO 2-phospho-L-lactate transferase: cofD.
Formate => CO2. Formate + NAD+ <=> H+ + CO2 + NADH (R00519, EC 1.17.1.9). Catalysed by formate dehydrogenase major subunit: fdhA2 (MODMU_0407), fdhA1 (MODMU_0406); formate dehydrogenase iron-sulfur subunit: fdhB (MODMU_0408); formate dehydrogenase subunit gamma: fdnI (MODMU_1321).
Pyruvate => Phosphoenolpyruvate. ATP + Pyruvate + H2O <=> AMP + Phosphoenolpyruvate + Orthophosphate (R00199, EC 2.7.9.2). Catalysed by pyruvate, water dikinase: ppsA (MODMU_2350), pps (MODMU_2676).
Formaldehyde => Formate. Formaldehyde + NAD+ + H2O <=> Formate + NADH + H+ (R00604, EC 1.2.1.46). Catalysed by glutathione-independent formaldehyde dehydrogenase: MODMU_5199, fdh (MODMU_2005), fdh (MODMU_3789).

This pathway is Methane metabolism - Modestobacter italicus.
KEGG pathway mmar00680
Class: Metabolism > Energy metabolism

[Modules complete in this genome]
Serine biosynthesis, glycerate-3P => serine (M00020)
